EMBL GEMs Syntrophaceticus schinkii Sp3: genome-scale metabolic model of Syntrophaceticus schinkii Sp3
Built automatically with CarveMe from the RefSeq genome (Machado et al. 2018, PMID 30192979).

The model has 1111 reactions, 871 metabolites and 446 genes. Metabolites by compartment: cytosol 668, extracellular space 113, periplasm 90.
The model file names no subsystems; reactions are grouped by the subsystem or pathway that their identifiers have in BiGG, VMH, KEGG or MetaCyc, so a group may be only a fragment of its pathway.

Subsystems (reactions, genes):
- Exchange and demand reactions: 115, 0
- Cell Envelope Biosynthesis: 112, 29
- Cofactor and Prosthetic Group Biosynthesis: 109, 62
- Glycerophospholipid metabolism: 70, 6
- Nucleotide Salvage Pathway: 70, 25
- Transport: 51, 51
- Alternate Carbon Metabolism: 48, 41
- Transport, Inner Membrane: 43, 7
- Arginine and proline metabolism: 29, 20
- Transport, extracellular: 26, 12
- Inorganic Ion Transport and Metabolism: 24, 12
- Tyrosine, Tryptophan, and Phenylalanine Metabolism: 23, 18
- Transport, Outer Membrane Porin: 22, 0
- Purine and Pyrimidine Biosynthesis: 21, 16
- Valine, leucine, and isoleucine metabolism: 16, 12
- Membrane Lipid Metabolism: 15, 6
- Glycolysis / Gluconeogenesis: 15, 16
- Reactions with no subsystem: 14, 13
- Threonine and Lysine Metabolism: 13, 12
- Oxidative Phosphorylation: 13, 14
- Murein Recycling: 12, 8
- Murein Biosynthesis: 12, 7
- Methionine Metabolism: 12, 9
- Histidine metabolism: 12, 9
- Aromatic Compound degradation: 11, 4
- Cysteine Metabolism: 11, 8
- Amino acids and related molecules: 11, 8
- Folate Metabolism: 11, 10
- Pyruvate metabolism: 8, 9
- Transport, Outer Membrane: 7, 0
- Glycine and Serine Metabolism: 7, 9
- Vitamins and Cofactor Biosynthesis: 7, 6
- 4 hydroxyphenylacetate catabolism: 6, 2
- Nitrogen metabolism: 6, 4
- Pentose phosphate pathway: 6, 6
- Alanine and Aspartate Metabolism: 5, 5
- Fatty Acid Metabolism: 5, 0
- Energy Metabolism: 5, 7
- NAD Metabolism: 5, 2
- Butanoate metabolism: 4, 4
- Glutamate metabolism: 4, 4
- Lipopolysaccharide Biosynthesis / Recycling: 4, 0
- Riboflavin metabolism: 3, 3
- Sulfur metabolism: 3, 1
- Methylglyoxal Metabolism: 3, 2
- Folate biosynthesis: 3, 2
- Fatty acid activation: 3, 1
- Fructose and mannose metabolism: 3, 5
- Phosphate and sulfur: 3, 0
- Galactose metabolism: 3, 1
- Glyoxylate and dicarboxylate metabolism: 3, 4
- Amino Acid Metabolism: 3, 2
- Anaplerotic Reactions: 3, 2
- Tyrosine metabolism: 2, 1
- Tryptophan metabolism: 2, 1
- Nucleotide Metabolism: 2, 2
- cyanophycin metabolism: 2, 1
- Pyrimidine metabolism: 2, 1
- Polyprenyl Metabolism: 2, 1
- Wood Ljungadhl Pathway: 2, 3
- Putative Transporters: 2, 0
- Central Metabolism: 2, 2
- Biomass and maintenance functions: 2, 4
- Glycine, serine, alanine, and threonine metabolism: 2, 1
- Urea cycle and metabolism of amino groups: 1, 1
- Citric Acid Cycle: 1, 2
- Purine synthesis: 1, 0
- IMP Biosynthesis: 1, 1
- Redox Metabolism: 1, 2
- Carbohydrates and related molecules: 1, 1
- Purine metabolism: 1, 2
- Phenylalanine, tyrosine and tryptophan biosynthesis: 1, 0
- ARG transport: 1, 0
- Glycine, serine and threonine metabolism: 1, 1
- Coenzymes and prosthetic groups: 1, 0
- Other function: 1, 0
- Nucleotides: 1, 0
- Pyrimidine catabolism: 1, 1
- Fatty Acid Degradation: 1, 1
- Methane metabolism: 1, 3
- Membrane bioenergetics: 1, 0
- Photosynthesis: 1, 0
- Glycerolipid metabolism: 1, 2
- Glyoxylate Metabolism: 1, 0
- Calvin cycle/Pentose phosphate pathway: 1, 0
- Nitrite metabolism: 1, 1
- Citrate cycle (TCA cycle): 1, 1
- 1 2 Propanediol Catabolism: 1, 0
- Nicotinate and nicotinamide metabolism: 1, 1
- Nitrate Reduction Pathway: 1, 0
- Photorespiration/Glyoxylate Degredation: 1, 1
- Aromatic Acid Breakdown: 1, 0
- Nucleotides and nucleic acids: 1, 1
- Vitamin B6 metabolism: 1, 1
- Secondary transporters: 1, 0
- Alanine, aspartate and glutamate metabolism: 1, 1
- FUM transport: 1, 0
- Lipopolysaccharide biosynthesis: 1, 1
- Aminosugar metabolism: 1, 2
- Aromatic Compounds Degradation, Toluene Pathway: 1, 0

Biomass reaction Biomass reaction: 0.000215957 10-Formyltetrahydrofolate + 0.497466 L-Alanine + 0.000215957 S-Adenosyl-L-methionine + 0.286451 L-Arginine + 0.233442 L-Asparagine + 0.233442 L-Aspartate + 52.4155 ATP + 0.00504062 Calcium + 0.00504062 Chloride + 0.000557809 Coenzyme A + 9.68419e-05 Co2+ + 0.129292 CTP + 0.000686609 Cu2+ + 0.0886878 L-Cysteine + 0.0253397 DATP + 0.0261638 DCTP + 0.0261638 DGTP + 0.0253397 DTTP + 0.000215957 Flavin adenine dinucleotide oxidized + 0.00650293 Fe2+ + 0.00756142 Fe3+ + 0.254849 L-Glutamine + 0.254849 L-Glutamate + 0.59329 Glycine + 0.208303 GTP + 47.0666 H2O + 0.0917461 L-Histidine + 0.281354 L-Isoleucine + 0.189029 Potassium + 0.436303 L-Leucine + 0.332324 L-Lysine + 0.148832 L-Methionine + 0.00840103 Magnesium + 0.000215957 5,10-Methylenetetrahydrofolate + 0.000669178 Mn2+ + 9.68419e-05 Menaquinol 8 + 0.00177318 Nicotinamide adenine dinucleotide + 0.000432883 Nicotinamide adenine dinucleotide phosphate + 0.179414 L-Phenylalanine + 0.214074 L-Proline + 0.000215957 Pyridoxal 5'-phosphate + 0.000215957 Riboflavin + 0.208977 L-Serine + 0.004201 Sulfate + 0.000215957 5,6,7,8-Tetrahydrofolate + 0.000215957 Thiamine diphosphate + 0.245675 L-Threonine + 0.0550478 L-Tryptophan + 0.133541 L-Tyrosine + 0.0968419 Undecaprenyl-diphospho-N-acetylmuramoyl-(N-acetylglucosamine)-L-ala-D-glu-meso-2,6-diaminopimeloyl-D-ala-D-ala + 0.139553 UTP + 0.409798 L-Valine + 0.000330231 Zinc => 52.2462 ADP + 52.2462 H+ + 52.242 Phosphate + 0.749462 Diphosphate